NAD biosynthesis in Thermostichus lividus PCC 6715

Genome GCF_002754935.1 (Cyanobacteriota); 7 of 9 orthologous groups present.

- NadB, Aspartate oxidase (COG0029; EC 1.4.3.16): BRW62_RS09810 (WP_099799279.1, 556 aa)
- NadA, Quinolinate synthase (COG0379; EC 2.5.1.72): BRW62_RS07040 (WP_099798859.1, 317 aa)
- NadC, Nicotinate-nucleotide pyrophosphorylase (COG0157; EC 2.4.2.19): BRW62_RS04385 (WP_099798440.1, 289 aa)
- PncB, Nicotinate phosphoribosyltransferase (COG1488; EC 6.3.4.21): BRW62_RS10475 (WP_099799377.1, 437 aa)
- NadD, Nicotinate mononucleotide adenylyltransferase (COG1057; EC 2.7.7.18): BRW62_RS10480 (WP_099799378.1, 184 aa)
- NadE, NAD+ synthase (COG0171; EC 6.3.1.5): BRW62_RS10490 (WP_099799380.1, 571 aa)
- PncC, Nicotinamide mononucleotide deamidase (COG1546; EC 3.5.1.42): BRW62_RS04995 (WP_099798541.1, 430 aa)
Not found in this genome: NadR (COG1056), NadR3 (COG3172)
